Cysteine and methionine metabolism in Staphylothermus marinus F1
Subsystem of KBase model GCF_000015945.1, a genome-scale metabolic model of Staphylothermus marinus F1. It holds 12 reactions and 11 genes.
The model file names no subsystems; reactions are grouped by the subsystem or pathway that their identifiers have in BiGG, VMH, KEGG or MetaCyc, so a group may be only a fragment of its pathway.

1. O3-acetyl-L-serine:hydrogen-sulfide 2-amino-2-carboxyethyltransferase (rxn00649_c0), EC 2.5.1.47, 2.5.1.65
   H2S + O-Acetyl-L-serine -> Acetate + L-Cysteine  (cytosol)
   Genes: SMAR_RS01785 and SMAR_RS03485

2. S-Adenosyl-L-homocysteine hydrolase (rxn00141_c0), EC 3.3.1.1
   H2O + S-Adenosyl-homocysteine <-> Homocysteine + Adenosine  (cytosol)
   Genes: ahcY

3. 5-Methyltetrahydropteroyltri-L-glutamate:L-homocysteine S-methyltransferase (rxn03052_c0), EC 2.1.1.14
   Homocysteine + 5-Methyltetrahydropteroyltri-L-glutamate <-> L-Methionine + Tetrahydropteroyltri-L-glutamate  (cytosol)
   Genes: SMAR_RS02105

4. ATP:L-methionine S-adenosyltransferase (rxn00126_c0), EC 2.5.1.6
   H2O + ATP + L-Methionine -> Phosphate + PPi + S-Adenosyl-L-methionine + H+  (cytosol)
   Genes: SMAR_RS06760

5. S-adenosyl-L-methionine carboxy-lyase [(5-deoxy-5-adenosyl)(3-aminopropyl)methylsulfonium-forming] (rxn00127_c0), EC 4.1.1.50
   S-Adenosyl-L-methionine + H+ -> CO2 + S-Adenosylmethioninamine  (cytosol)
   Genes: speD and speD

6. S-Adenosylmethioninamine:putrescine 3-aminopropyltransferase (rxn01406_c0), EC 2.5.1.16
   Putrescine + S-Adenosylmethioninamine -> H+ + 5-Methylthioadenosine + Spermidine  (cytosol)
   Genes: speE and SMAR_RS05800

7. S-methyl-5'-thioadenosine:phosphate S-methyl-5-thio-alpha-D-ribosyl-transferase (rxn01022_c0), EC 2.4.2.28
   Phosphate + 5-Methylthioadenosine <-> Adenine + methylthioribose-1-phosphate  (cytosol)
   Genes: SMAR_RS03840

8. 5-Methylthio-5-deoxy-D-ribose-1-phosphate ketol-isomerase (rxn03057_c0), EC 5.3.1.23
   methylthioribose-1-phosphate <-> methylthioribulose-1-phosphate  (cytosol)
   Genes: mtnA

9. S-adenosyl-L-methionine methylthioadenosine-lyase (1-aminocyclopropane-1-carboxylate-forming) (rxn00128_c0), EC 4.4.1.14
   H+ + 5-Methylthioadenosine + 1-Aminocyclopropane-1-carboxylate -> S-Adenosyl-L-methionine  (cytosol)

10. 5-Methyltetrahydrofolate:L-homocysteine S-methyltransferase (rxn00693_c0), EC 2.1.1.13
   Homocysteine + 5-Methyltetrahydrofolate <-> L-Methionine + Tetrahydrofolate  (cytosol)
   Genes: SMAR_RS02100

11. L-Cysteine hydrogen-sulfide-lyase (deaminating; pyruvate-forming) (rxn00566_c0), EC 4.1.99.1, 4.4.1.1, 4.4.1.28
   NH3 + Pyruvate + H+ + H2S -> H2O + L-Cysteine  (cytosol)

12. L-methionine methanethiol-lyase (deaminating;2-oxobutanoate-forming) (rxn00456_c0), EC 4.4.1.11
   NH3 + 2-Oxobutyrate + MTTL -> H2O + L-Methionine  (cytosol)